Photobacterium_phosphoreum_S20_bc16_testmultiplegenomes (TheMEMOLab/SalmonMicrobialGenomeAtlas_SMGA): Lysine biosynthesis
Organism: Photobacterium phosphoreum
12 reactions and 10 genes.
The model file names no subsystems; reactions are grouped by the subsystem or pathway that their identifiers have in BiGG, VMH, KEGG or MetaCyc, so a group may be only a fragment of its pathway.

1. R04336 (R_rxn03012), EC 3.5.99.-
   l2a6o -> H2O + H+ + 2,3,4,5-Tetrahydrodipicolinate  (cytosol)
   Genes: unknown gene

2. 2 3 4 5 Tetrahydrodipicolinate NADP plus oxidoreductase (R_rxn02929), EC 1.3.1.26
   NADP+ + 2,3,4,5-Tetrahydrodipicolinate <-> H+ + NADPH + 2,3-Dihydrodipicolinate  (cytosol)
   Genes: Photobacterium_phosphoreum_S20_bc16__testmultiplegenomes.RAST.CDS.1314

3. 2 3 4 5 tetrahydrodipicolinate NAD plus 4 oxidoreductase (R_rxn39451), EC 1.17.1.8
   H2O + NAD+ + 2,3,4,5-Tetrahydrodipicolinate <-> H+ + NADH + 2,3-Dihydrodipicolinate  (cytosol)
   Genes: Photobacterium_phosphoreum_S20_bc16__testmultiplegenomes.RAST.CDS.1314

4. 2 3 4 5 tetrahydrodipicolinate NADP plus 4 oxidoreductase (R_rxn39452)
   H2O + NADP+ + 2,3,4,5-Tetrahydrodipicolinate <-> H+ + NADPH + 2,3-Dihydrodipicolinate  (cytosol)
   Genes: Photobacterium_phosphoreum_S20_bc16__testmultiplegenomes.RAST.CDS.1314

5. L aspartate 4 semialdehyde hydro lyase adding pyruvate and cyclizing 2S 4S 4 hydroxy 2 3 4 5 tetrahydrodipicolinate forming (R_rxn40037), EC 4.3.3.7
   Pyruvate + L-Aspartate 4-semialdehyde <-> H2O + H+ + 2,3-Dihydrodipicolinate  (cytosol)
   Genes: Photobacterium_phosphoreum_S20_bc16__testmultiplegenomes.RAST.CDS.2423

6. Succinyl CoA 2 3 4 5 tetrahydropyridine 2 6 dicarboxylate N succinyltransferase (R_rxn03031), EC 2.3.1.117
   H2O + Succinyl-CoA + 2,3,4,5-Tetrahydrodipicolinate -> CoA + N-Succinyl-2-L-amino-6-oxoheptanedioate  (cytosol)
   Genes: Photobacterium_phosphoreum_S20_bc16__testmultiplegenomes.RAST.CDS.2326

7. N Succinyl L 2 6 diaminoheptanedioate 2 oxoglutarate amino transferase (R_rxn03087), EC 2.6.1.17
   L-Glutamate + N-Succinyl-2-L-amino-6-oxoheptanedioate -> 2-Oxoglutarate + N-Succinyl-LL-2,6-diaminoheptanedioate  (cytosol)
   Genes: unknown gene

8. N Succinyl LL 2 6 diaminoheptanedioate amidohydrolase (R_rxn01973), EC 3.5.1.18
   H2O + N-Succinyl-LL-2,6-diaminoheptanedioate <-> Succinate + LL-2,6-Diaminoheptanedioate  (cytosol)
   Genes: Photobacterium_phosphoreum_S20_bc16__testmultiplegenomes.RAST.CDS.2671 or Photobacterium_phosphoreum_S20_bc16__testmultiplegenomes.RAST.CDS.1098

9. LL 2 6 Diaminoheptanedioate 2 epimerase (R_rxn01974), EC 5.1.1.7
   LL-2,6-Diaminoheptanedioate <-> 26dap_M  (cytosol)
   Genes: Photobacterium_phosphoreum_S20_bc16__testmultiplegenomes.RAST.CDS.1695

10. meso 2 6 diaminoheptanedioate carboxy lyase L lysine forming (R_rxn00313), EC 4.1.1.20
   H+ + 26dap_M -> CO2 + L-Lysine  (cytosol)
   Genes: Photobacterium_phosphoreum_S20_bc16__testmultiplegenomes.RAST.CDS.1696

11. UDP N acetylmuramoyl L alanyl D glutamate L meso 2 6 diaminoheptanedioate gamma ligase ADP forming (R_rxn02011), EC 6.3.2.13
   ATP + 26dap_M + UDP-N-acetylmuramoyl-L-alanyl-D-glutamate -> H+ + ADP + Phosphate + UDP-N-acetylmuramoyl-L-alanyl-D-gamma-glutamyl-meso-2,6-diaminopimelate  (cytosol)
   Genes: Photobacterium_phosphoreum_S20_bc16__testmultiplegenomes.RAST.CDS.2148 or Photobacterium_phosphoreum_S20_bc16__testmultiplegenomes.RAST.CDS.2147

12. UDP N acetylmuramoyl L alanyl D glutamyl meso 2 6 diaminoheptanedioate D alanyl D alanine ligaseADP forming (R_rxn03164), EC 6.3.2.10, 6.3.2.15
   ATP + D-Alanyl-D-alanine + UDP-N-acetylmuramoyl-L-alanyl-D-gamma-glutamyl-meso-2,6-diaminopimelate -> H+ + ADP + Phosphate + UDP-N-acetylmuramoyl-L-alanyl-D-glutamyl-meso-2,6-diaminopimeloyl-D-alanyl-D-alanine  (cytosol)
   Genes: Photobacterium_phosphoreum_S20_bc16__testmultiplegenomes.RAST.CDS.2149